Organism: Tabrizicola piscis K13M18, genome GCF_003940805.1 (Alphaproteobacteria); 17 of 23 orthologous groups of one pathway present.

- AroG2, 3-deoxy-D-arabino-heptulosonate 7-phosphate (DAHP) synthase (COG3200; EC 2.5.1.54): EI545_RS00865 (WP_125323707.1, 456 aa)
  D-erythrose 4-phosphate + phosphoenolpyruvate + H2O = 7-phospho-2-dehydro-3-deoxy-D-arabino-heptonate + phosphate
- AroB, 3-dehydroquinate synthetase (COG0337; EC 4.2.3.4): EI545_RS19070 (WP_125326947.1, 371 aa)
  7-phospho-2-dehydro-3-deoxy-D-arabino-heptonate = 3-dehydroquinate + phosphate
- AroQ, 3-dehydroquinate dehydratase (COG0757; EC 4.2.1.10): EI545_RS06510 (WP_125324715.1, 146 aa)
  3-dehydroquinate = 3-dehydroshikimate + H2O
- AroE, Shikimate 5-dehydrogenase (COG0169; EC 1.1.1.25): EI545_RS10790 (WP_125325483.1, 279 aa)
  shikimate + NADP(+) = 3-dehydroshikimate + NADPH + H(+)
- AroK, Shikimate kinase (COG0703; EC 2.7.1.71): EI545_RS19065 (WP_125326946.1, 179 aa)
  shikimate + ATP = 3-phosphoshikimate + ADP + H(+)
- AroA, 5-enolpyruvylshikimate-3-phosphate synthase (COG0128; EC 2.5.1.19): EI545_RS06125 (WP_125324647.1, 451 aa)
  3-phosphoshikimate + phosphoenolpyruvate = 5-O-(1-carboxyvinyl)-3-phosphoshikimate + phosphate
- AroC, Chorismate synthase (COG0082; EC 4.2.3.5): EI545_RS10050 (WP_125325349.1, 367 aa)
  5-O-(1-carboxyvinyl)-3-phosphoshikimate = chorismate + phosphate
- PheA, Chorismate mutase (COG1605; EC 5.4.99.5): EI545_RS05900 (WP_125324606.1, 103 aa), EI545_RS12895 (WP_125325844.1, 98 aa)
  chorismate = prephenate
- PheA2, Prephenate dehydratase (COG0077; EC 4.2.1.51): EI545_RS08720 (WP_125325114.1, 281 aa)
  prephenate + H(+) = 3-phenylpyruvate + CO2 + H2O
- TyrA, Prephenate dehydrogenase (COG0287; EC 1.3.1.12): EI545_RS13220 (WP_245990371.1, 289 aa)
  prephenate + NAD(+) = 3-(4-hydroxyphenyl)pyruvate + CO2 + NADH
- TrpE, Anthranilate/para-aminobenzoate synthases component I (COG0147): EI545_RS15225 (WP_125326258.1, 378 aa), EI545_RS18545 (WP_125326851.1, 502 aa)
- PabA, Anthranilate/para-aminobenzoate synthase component II (glutamine amidotransferase) (COG0512): EI545_RS18465 (WP_125326830.1, 195 aa)
- TrpD, Anthranilate phosphoribosyltransferase glycosyltransferase domain (COG0547; EC 2.4.2.18): EI545_RS18460 (WP_125326829.1, 337 aa)
  N-(5-phospho-beta-D-ribosyl)anthranilate + diphosphate = 5-phospho-alpha-D-ribose 1-diphosphate + anthranilate
- TrpF, Phosphoribosylanthranilate isomerase (COG0135; EC 5.3.1.24): EI545_RS06095 (WP_125324641.1, 222 aa)
  N-(5-phospho-beta-D-ribosyl)anthranilate = 1-(2-carboxyphenylamino)-1-deoxy-D-ribulose 5-phosphate
- TrpC, Indole-3-glycerol phosphate synthase (COG0134; EC 4.1.1.48): EI545_RS18455 (WP_125326827.1, 270 aa)
  1-(2-carboxyphenylamino)-1-deoxy-D-ribulose 5-phosphate + H(+) = (1S,2R)-1-C-(indol-3-yl)glycerol 3-phosphate + CO2 + H2O
- TrpA, Tryptophan synthase alpha chain (COG0159; EC 4.2.1.20): EI545_RS15165 (WP_125326248.1, 263 aa)
  (1S,2R)-1-C-(indol-3-yl)glycerol 3-phosphate + L-serine = D-glyceraldehyde 3-phosphate + L-tryptophan + H2O
- TrpB, Tryptophan synthase beta chain (COG0133; EC 4.2.1.20): EI545_RS06085 (WP_125324639.1, 410 aa)
  (1S,2R)-1-C-(indol-3-yl)glycerol 3-phosphate + L-serine = D-glyceraldehyde 3-phosphate + L-tryptophan + H2O
Not found in this genome: AroGA (COG2876), AroG1 (COG0722), AroD (COG0710), AroK2 (COG1685), AroH (COG4401), TrpB2 (COG1350)

Pathway or system: Aromatic amino acid biosynthesis.
